Menaquinone biosynthesis in Hyphomicrobium MC1

Genome GCF_000253295.1 (Alphaproteobacteria); 4 of 12 orthologous groups present.

- MenH, 2-succinyl-6-hydroxy-2,4-cyclohexadiene-1-carboxylate synthase (COG0596; EC 4.2.99.20): HYPMC_RS00850 (WP_013945842.1, 272 aa), HYPMC_RS00910 (WP_085941676.1, 266 aa), HYPMC_RS01365 (WP_013945955.1, 258 aa), HYPMC_RS01660 (WP_013946015.1, 264 aa), HYPMC_RS03700 (WP_013946449.1, 319 aa), HYPMC_RS04000 (WP_013946513.1, 320 aa), HYPMC_RS05355 (WP_013946802.1, 327 aa), HYPMC_RS06220 (WP_013946998.1, 392 aa), HYPMC_RS07140 (WP_013947191.1, 330 aa), HYPMC_RS14125 (WP_013948660.1, 282 aa), HYPMC_RS15060 (WP_041300982.1, 265 aa), HYPMC_RS15545 (WP_013948969.1, 265 aa), HYPMC_RS15715 (WP_013949006.1, 292 aa), HYPMC_RS22515 (WP_013950465.1, 283 aa), HYPMC_RS22820 (WP_013950527.1, 279 aa), HYPMC_RS24600 (WP_244421023.1, 229 aa)
  5-enolpyruvoyl-6-hydroxy-2-succinyl-cyclohex-3-ene-1-carboxylate = (1R,6R)-6-hydroxy-2-succinyl-cyclohexa-2,4-diene-1-carboxylate + pyruvate
- MenE/FadK, O-succinylbenzoic acid-CoA ligase (COG0318; EC 6.2.1.26): HYPMC_RS03345 (WP_013946374.1, 1147 aa), HYPMC_RS10100 (WP_013947814.1, 574 aa), HYPMC_RS15550 (WP_013948970.1, 537 aa), HYPMC_RS17810 (WP_013949456.1, 541 aa), HYPMC_RS22675 (WP_024275092.1, 506 aa)
  2-succinylbenzoate + ATP + CoA = 2-succinylbenzoyl-CoA + AMP + diphosphate
- FadM, 1,4-dihydroxy-2-naphthoyl-CoA hydrolase (COG0824; EC 3.1.2.28): HYPMC_RS04660 (WP_013946648.1, 163 aa), HYPMC_RS05920 (WP_013946932.1, 190 aa)
  1,4-dihydroxy-2-naphthoyl-CoA + H2O = 1,4-dihydroxy-2-naphthoate + CoA + H(+)
- MtnN, Futalosine hydrolase (COG0775; EC 3.2.2.26): HYPMC_RS17415 (WP_013949373.1, 227 aa)
  futalosine + H2O = dehypoxanthine futalosine + hypoxanthine
Not found in this genome: MenF (COG1169), MenD (COG1165), MenC (COG1441), MenB (COG0447), MenA (COG1575), MqnA (COG1427), Add (COG1816), MqnD (COG2107)
